Organism: Mus musculus (translated from human by orthology)
Evidence: text mining, prediction, high-throughput screens or automatic expansion of pathway diagrams; not curated as such by hand

Text-mined or predicted regulation:
- E2f4 (Transcription factor E2F4) regulates transcription of [this gene product] [HTRIdb, PAZAR, DoRothEA confidence D; PMID 17531812]
- Transcription factors without a cited paper, each regulates transcription of [this gene product]: Cebpa, Ctcf, Ets1, Fos, Foxa1, Foxp1, Gata2, Gata3, Hnf4a, Stat1, Tal1, Tfap2c, Vdr [PAZAR, DoRothEA confidence D]; Egr1 [ENCODE-proximal, PAZAR, DoRothEA confidence D]; Foxm1, Mybl2, Nfatc1, Stat5a, Zbtb33 [ReMap, DoRothEA confidence D]; Sp1 [ENCODE-proximal]

Target: Nucks1
Identifier: Q80XU3
Protein name: Nuclear ubiquitous casein and cyclin-dependent kinase substrate 1